# Human T-cell leukemia virus 1 infection - Sarcophilus harrisii (Tasmanian devil)
KEGG pathway shr05166
Organism: Sarcophilus harrisii (Tasmanian devil) (Eukaryotes > Animals > Mammals > other Metatheria)
The steps and any description are KEGG's general ones. This genome's genes are matched to them by orthology.
Class: Human Diseases > Infectious disease: viral

[Interactions and regulation (reference wiring, genes placed by orthology)]
  MYC induces expression of CCND2.
  ITGAL/ITGB2 binds ICAM1.
  ICAM1 activates HRAS group (HRAS, KRAS, NRAS, 100929168 [HRAS], 100927252 [KRAS], 100929426 [KRAS]).
  HRAS group activates MAP2K1/MAP2K2.
  MAP2K1/MAP2K2 activates MAPK1/MAPK3.
  ICAM1 binds ITGAL/ITGB2.
  CALR/100926396 [CALR] indirectly activates Calcium cation.
  Calcium cation activates PPP3CC group (PPP3CC, PPP3CB, PPP3CA, PPP3R1).
  PPP3CC group activates NFATC1 group (NFATC1, NFATC2, NFATC3, NFATC4) by dephosphorylation.
  NFATC1 group induces expression of 100935068 [IL2].
  CANX indirectly activates Calcium cation.
  IL2RB/IL2RG activates JAK1/JAK3.
  JAK1/JAK3 activates STAT5B/100920045 [STAT5A] by phosphorylation.
  STAT5B/100920045 [STAT5A] induces expression of 100935068 [IL2].
  B2M binds SAHAI-01 group (SAHAI-01, SAHAI-12, 100926320 [MHC1], 100927947 [MHC1], 100928906 [MHC1], 100931105 [MHC1], 105749122 [MHC1], 105749124 [MHC1], 105749194 [MHC1], 105749195 [MHC1], 105749196 [MHC1], 105749197 [MHC1], 105750614 [MHC1]).
  FDPS indirectly activates HRAS group.
  MAD1L1 activates the complex of MAD2L1 + BUB3.
  MAD2L1 inhibits CDC20.
  ANAPC1 group (ANAPC1, ANAPC2, CDC27, ANAPC4, ANAPC5, CDC16, ANAPC7, CDC23, ANAPC10, ANAPC11, CDC26, ANAPC13, ANAPC15, ANAPC16) inhibits PTTG1/100924279 [PTTG] and CCNB2 by ubiquitination.
  PTTG1/100924279 [PTTG] inhibits 100921010 [ESP1].
  ATM/ATR activates CHEK1/CHEK2 by phosphorylation.
  CHEK1/CHEK2 activates TP53 by phosphorylation.
  TP53 induces expression of CDKN1A.
  CDKN1A inhibits the complex of CCNA2 group (CCNA2, CCNA1, CCNE1, CCNE2) + CDK2.
  The complex of CCNA2 group + CDK2 phosphorylates RB1.
  RB1 dissociates from E2F1/E2F2/E2F3.
  The complex of CDK4 + CCND1/CCND2/CCND3 phosphorylates RB1.
  TNF activates TNFRSF1A.
  TNFRSF1A indirectly activates MAP3K1 and MAP3K3.
  MAP3K3 activates the complex of IKBKB + IKBKG + CHUK by phosphorylation.
  The complex of IKBKB + IKBKG + CHUK phosphorylates NFKBIA.
  NFKBIA dissociates from NFKB1/RELA.
  NFKB1/RELA induces expression of 100935068 [IL2], IL2RA, IL15, IL15RA, IL6, LTA, BCL2L1 and XIAP.
  MAP3K1 activates MAP2K4 by phosphorylation.
  MAP2K4 activates MAPK9/MAPK10/MAPK8 by phosphorylation.
  MAPK9/MAPK10/MAPK8 activates JUN by phosphorylation.
  JUN induces expression of MMP7.
  IL1R2/100913514 [IL1R1] indirectly activates MAP3K3.
  PIK3R1 group (PIK3R1, PIK3R2, PIK3R3, PIK3CB, PIK3CA, PIK3CD) activates Phosphatidylinositol-3,4,5-trisphosphate.
  Phosphatidylinositol-3,4,5-trisphosphate activates AKT3/AKT1/AKT2.
  AKT3/AKT1/AKT2 indirectly activates JUN and the complex of IKBKB + IKBKG + CHUK.
  DLG1 activates PTEN.
  PTEN inhibits Phosphatidylinositol-3,4,5-trisphosphate.
  CD3E/100925080 [CD3D]/100924822 [CD3G] indirectly activates MAP3K3.
  LTBR indirectly activates MAP3K14.
  MAP3K14 activates CHUK by phosphorylation.
  CHUK activates RELB/NFKB2.
  RELB/NFKB2 induces expression of 100935068 [IL2], IL2RA, IL15, IL15RA, IL6, LTA, BCL2L1 and XIAP.
  CD40 indirectly activates MAP3K14.
  TNFRSF13C indirectly activates MAP3K14.
  IKBKG activates CHUK.
  TGFB1/TGFB2/TGFB3 activates TGFBR1/TGFBR2.
  TGFBR1/TGFBR2 activates SMAD2/SMAD3 by phosphorylation.
  ADCY1 group (ADCY1, ADCY2, ADCY3, ADCY4, ADCY6, ADCY7, ADCY8, ADCY9) activates 3',5'-Cyclic AMP.
  3',5'-Cyclic AMP activates PRKACA group (PRKACA, PRKACB, 100913731 [PKA], 100929360 [PKA]).
  PRKACA group activates CREB1 group (CREB1, CREB3L1, CREB3, CREB3L3, CREB3L4, CREB3L2, ATF2, ATF4, CREB5, ATF6B) by phosphorylation.
  CREB1 group induces expression of CCND1.
  NFYB induces expression of 100918485 [MHC2] group (100918485 [MHC2], 100918744 [MHC2], 100922474 [MHC2], 100923003 [MHC2], 100925533 [MHC2], 100925801 [MHC2], 100930980 [MHC2]).
  The complex of SRF + ELK4 group (ELK4, ELK1, SPI1, ETS1, ETS2) induces expression of FOS, EGR1, FOSL1 and EGR2.
  TCF3 induces expression of POLB, LCK and CDKN2C.
  MYC induces expression of TERT.

[Genes]
  SLC2A1 (100915589): solute carrier family 2, facilitated glucose transporter member 1 [K07299]
  NRP1 (100913538): neuropilin-1 isoform X2 [K06724]
  MYC (100921308): myc proto-oncogene protein [K04377]
  TRRAP (100923140): transformation/transcription domain-associated protein isoform X1 [K08874]
  KAT5 (100932216): histone acetyltransferase KAT5 isoform X1 [K11304; EC 2.3.1.48]
  CCND2 (100915359): G1/S-specific cyclin-D2 [K10151]
  ITGAL (100932849): integrin alpha-L isoform X1 [K05718]
  ITGB2 (100925715): integrin beta-2 [K06464]
  ICAM1 (100933797): intercellular adhesion molecule 1 [K06490]
  100929168: ras-like protein [K02833]
  HRAS (116419913): GTPase HRas [K02833]
  KRAS (100915526): GTPase KRas isoform X1 [K07827]
  100927252: ras-related protein Rab-26-like [K07827]
  100929426: ras protein let-60-like [K07827]
  NRAS (100928986): GTPase NRas [K07828]
  MAP2K1 (100921899): dual specificity mitogen-activated protein kinase kinase 1 isoform X1 [K04368; EC 2.7.12.2]
  MAP2K2 (100917396): dual specificity mitogen-activated protein kinase kinase 2 isoform X1 [K04369; EC 2.7.12.2]
  MAPK1 (100913231): mitogen-activated protein kinase 1 isoform X1 [K04371; EC 2.7.11.24]
  MAPK3 (100934330): mitogen-activated protein kinase 3 [K04371; EC 2.7.11.24]
  CD4 (100923185): T-cell surface glycoprotein CD4 precursor [K06454]
  TLN2 (100928323): talin-2 [K06271]
  TLN1 (100933116): talin-1 [K06271]
  RANBP3 (100930240): ran-binding protein 3 isoform X1 [K15304]
  RAN (100913923): GTP-binding nuclear protein Ran [K07936]
  100916523: GTP-binding nuclear protein Ran [K07936]
  XPO1 (100928934): exportin-1 isoform X1 [K14290]
  CALR (100918092): calreticulin [K08057]
  100926396: calreticulin-like [K08057]
  CANX (100924966): calnexin [K08054]
  PPP3CC (100915297): serine/threonine-protein phosphatase 2B catalytic subunit gamma isoform isoform X2 [K04348; EC 3.1.3.16]
  PPP3CB (100917281): serine/threonine-protein phosphatase 2B catalytic subunit beta isoform isoform X1 [K04348; EC 3.1.3.16]
  PPP3CA (100918408): serine/threonine-protein phosphatase 2B catalytic subunit alpha isoform isoform X1 [K04348; EC 3.1.3.16]
  PPP3R1 (100918689): calcineurin subunit B type 1 isoform X2 [K06268]
  NFATC1 (100926364): nuclear factor of activated T-cells, cytoplasmic 1 isoform X1 [K04446]
  NFATC2 (100920251): nuclear factor of activated T-cells, cytoplasmic 2 isoform X2 [K17332]
  NFATC3 (100917473): nuclear factor of activated T-cells, cytoplasmic 3 isoform X1 [K17333]
  NFATC4 (100920502): nuclear factor of activated T-cells, cytoplasmic 4 [K17334]
  IL2RB (100913275): interleukin-2 receptor subunit beta [K05069]
  IL2RG (100929781): cytokine receptor common subunit gamma isoform X2 [K05070]
  JAK1 (100916991): tyrosine-protein kinase JAK1 isoform X1 [K11217; EC 2.7.10.2]
  JAK3 (100920108): tyrosine-protein kinase JAK3 [K11218; EC 2.7.10.2]
  100920045: LOW QUALITY PROTEIN: signal transducer and activator of transcription 5A [K11223]
  STAT5B (100920307): signal transducer and activator of transcription 5B [K11224]
  100935068: uncharacterized LOC100935068 precursor [K05429]
  SAHAI-01 (100913535): class I histocompatibility antigen, Gogo-OKO alpha chain-like precursor [K06751]
  SAHAI-12 (100919863): HLA class I histocompatibility antigen, A-69 alpha chain-like [K06751]
  100926320: DLA class I histocompatibility antigen, A9/A9 alpha chain [K06751]
  100927947: class I histocompatibility antigen, Gogo-OKO alpha chain [K06751]
  100928906: class I histocompatibility antigen, Gogo-OKO alpha chain [K06751]
  100931105: hereditary hemochromatosis protein-like isoform X1 [K06751]
  105749122: major histocompatibility complex class I-related gene protein-like [K06751]
  105749124: zinc-alpha-2-glycoprotein [K06751]
  105749194: zinc-alpha-2-glycoprotein [K06751]
  105749195: major histocompatibility complex class I-related gene protein-like [K06751]
  105749196: class I histocompatibility antigen, F10 alpha chain [K06751]
  105749197: LOW QUALITY PROTEIN: zinc-alpha-2-glycoprotein-like [K06751]
  105750614: class I histocompatibility antigen, Gogo-OKO alpha chain isoform X1 [K06751]
  B2M (100922420): beta-2-microglobulin [K08055]
  FDPS (100931055): farnesyl pyrophosphate synthase isoform X1 [K00787; EC 2.5.1.1, 2.5.1.10]
  VDAC1 (100927813): voltage-dependent anion-selective channel protein 1 [K05862]
  SLC25A4 (100920060): ADP/ATP translocase 1 [K05863]
  SLC25A31 (100929945): ADP/ATP translocase 4 [K05863]
  SLC25A6 (116422319): ADP/ATP translocase 3 [K05863]
  VDAC2 (100920408): voltage-dependent anion-selective channel protein 2 [K15040]
  VDAC3 (100923123): voltage-dependent anion-selective channel protein 3 isoform X2 [K15041]
  TSPO (100913440): translocator protein [K05770]
  TSPO2 (100935312): translocator protein 2 [K05770]
  VAC14 (100914001): protein VAC14 homolog isoform X1 [K15305]
  RANBP1 (100925583): ran-specific GTPase-activating protein [K15306]
  105749053: ran-specific GTPase-activating protein-like [K15306]
  MAD1L1 (100933550): mitotic spindle assembly checkpoint protein MAD1 isoform X1 [K06679]
  MAD2L1 (100915179): mitotic spindle assembly checkpoint protein MAD2A [K02537]
  BUB3 (100926691): mitotic checkpoint protein BUB3 isoform X1 [K02180]
  ANAPC1 (100932748): anaphase-promoting complex subunit 1 isoform X1 [K03348]
  ANAPC2 (100930833): anaphase-promoting complex subunit 2 [K03349]
  CDC27 (100920472): cell division cycle protein 27 homolog isoform X1 [K03350]
  ANAPC4 (100929092): anaphase-promoting complex subunit 4 isoform X1 [K03351]
  ANAPC5 (100923929): anaphase-promoting complex subunit 5 isoform X1 [K03352]
  CDC16 (100913325): cell division cycle protein 16 homolog isoform X1 [K03353]
  ANAPC7 (100918440): anaphase-promoting complex subunit 7 isoform X1 [K03354]
  CDC23 (100921292): cell division cycle protein 23 homolog [K03355]
  ANAPC10 (100922586): anaphase-promoting complex subunit 10 isoform X2 [K03357]
  ANAPC11 (100920736): anaphase-promoting complex subunit 11 isoform X2 [K03358]
  CDC26 (100927470): anaphase-promoting complex subunit CDC26 [K03359]
  ANAPC13 (100921506): anaphase-promoting complex subunit 13 [K12456]
  ANAPC15 (100930602): LOW QUALITY PROTEIN: anaphase-promoting complex subunit 15 [K25228]
  ANAPC16 (100933433): anaphase-promoting complex subunit 16 isoform X1 [K25229]
  CDC20 (100920986): LOW QUALITY PROTEIN: cell division cycle protein 20 homolog [K03363]
  100924279: securin-like [K06635]
  PTTG1 (100935088): securin [K06635]
  100921010: separin isoform X1 [K02365; EC 3.4.22.49]
  CCNB2 (100931176): G2/mitotic-specific cyclin-B2 isoform X2 [K21770]
  CDK4 (100932899): cyclin-dependent kinase 4 [K02089; EC 2.7.11.22]
  CCND1 (100917462): G1/S-specific cyclin-D1 [K04503]
  CCND3 (100921166): G1/S-specific cyclin-D3 isoform X1 [K10152]
  CDKN1A (100926666): cyclin-dependent kinase inhibitor 1 [K06625]
  CCNA2 (100917627): cyclin-A2 [K06627]
  CCNA1 (100919936): cyclin-A1 isoform X1 [K06627]
  CCNE1 (100920942): G1/S-specific cyclin-E1 [K06626]
  CCNE2 (100924454): G1/S-specific cyclin-E2 isoform X1 [K06626]
  CDK2 (100925631): cyclin-dependent kinase 2 isoform X4 [K02206; EC 2.7.11.22]
  RB1 (100914196): retinoblastoma-associated protein [K06618]
  E2F1 (116421696): transcription factor E2F1 isoform X1 [K17454]
  E2F2 (100921594): transcription factor E2F2 [K09389]
  E2F3 (100934669): transcription factor E2F3 isoform X1 [K06620]
  ATM (100925167): serine-protein kinase ATM isoform X1 [K04728; EC 2.7.11.1]
  ATR (100934350): serine/threonine-protein kinase ATR isoform X1 [K06640; EC 2.7.11.1]
  CHEK1 (100933648): serine/threonine-protein kinase Chk1 isoform X1 [K02216; EC 2.7.11.1]
  CHEK2 (100932330): serine/threonine-protein kinase Chk2 [K06641; EC 2.7.11.1]
  TP53 (100922473): cellular tumor antigen p53 isoform X1 [K04451]
  PIK3R1 (100924976): phosphatidylinositol 3-kinase regulatory subunit alpha isoform X2 [K02649]
  PIK3R2 (100926892): phosphatidylinositol 3-kinase regulatory subunit beta [K02649]
  PIK3R3 (100935230): phosphatidylinositol 3-kinase regulatory subunit gamma isoform X1 [K02649]
  PIK3CB (100929811): phosphatidylinositol 4,5-bisphosphate 3-kinase catalytic subunit beta isoform [K00922; EC 2.7.1.153]
  PIK3CA (100932099): phosphatidylinositol 4,5-bisphosphate 3-kinase catalytic subunit alpha isoform [K00922; EC 2.7.1.153]
  PIK3CD (105749979): phosphatidylinositol 4,5-bisphosphate 3-kinase catalytic subunit delta isoform [K00922; EC 2.7.1.153]
  AKT3 (100913262): RAC-gamma serine/threonine-protein kinase [K04456; EC 2.7.11.1]
  AKT1 (100917987): RAC-alpha serine/threonine-protein kinase [K04456; EC 2.7.11.1]
  AKT2 (100925440): RAC-beta serine/threonine-protein kinase [K04456; EC 2.7.11.1]
  DLG1 (100924037): disks large homolog 1 isoform X1 [K12076]
  PTEN (100927199): phosphatidylinositol 3,4,5-trisphosphate 3-phosphatase and dual-specificity protein phosphatase PTEN [K01110; EC 3.1.3.16, 3.1.3.48, 3.1.3.67]
  TNF (100921875): tumor necrosis factor [K03156]
  TNFRSF1A (100919788): tumor necrosis factor receptor superfamily member 1A [K03158]
  MAP3K1 (100913571): mitogen-activated protein kinase kinase kinase 1 isoform X2 [K04416; EC 2.7.11.25]
  MAP2K4 (100931587): dual specificity mitogen-activated protein kinase kinase 4 isoform X1 [K04430; EC 2.7.12.2]
  MAPK9 (100924267): mitogen-activated protein kinase 9 isoform X1 [K04440; EC 2.7.11.24]
  MAPK10 (100928480): mitogen-activated protein kinase 10 isoform X1 [K04440; EC 2.7.11.24]
  MAPK8 (100930815): mitogen-activated protein kinase 8 isoform X1 [K04440; EC 2.7.11.24]
  JUN (116423739): transcription factor AP-1 [K04448]
  MMP7 (100933647): matrilysin [K01397; EC 3.4.24.23]
  100913514: interleukin-1 receptor type 1 isoform X1 [K04386]
  IL1R2 (100913252): interleukin-1 receptor type 2 isoform X1 [K04387]
  100925080: T-cell surface glycoprotein CD3 delta chain [K06450]
  CD3E (100919058): T-cell surface glycoprotein CD3 epsilon chain [K06451]
  100924822: T-cell surface glycoprotein CD3 gamma chain [K06452]
  MAP3K3 (100933837): mitogen-activated protein kinase kinase kinase 3 isoform X1 [K04421; EC 2.7.11.25]
  CHUK (100913624): inhibitor of nuclear factor kappa-B kinase subunit alpha isoform X1 [K04467; EC 2.7.11.10]
  IKBKB (100928932): inhibitor of nuclear factor kappa-B kinase subunit beta isoform X1 [K07209; EC 2.7.11.10]
  IKBKG (100926701): NF-kappa-B essential modulator isoform X3 [K07210]
  NFKBIA (100919027): LOW QUALITY PROTEIN: NF-kappa-B inhibitor alpha [K04734]
  NFKB1 (100917619): nuclear factor NF-kappa-B p105 subunit isoform X1 [K02580]
  RELA (100932473): transcription factor p65 [K04735]
  GPS2 (100927606): G protein pathway suppressor 2 [K15307]
  LTBR (100920316): tumor necrosis factor receptor superfamily member 3 [K03159]
  CD40 (100935349): tumor necrosis factor receptor superfamily member 5 [K03160]
  TNFRSF13C (111721210): LOW QUALITY PROTEIN: tumor necrosis factor receptor superfamily member 13C [K05151]
  MAP3K14 (100918124): mitogen-activated protein kinase kinase kinase 14 [K04466; EC 2.7.11.25]
  RELB (100921426): transcription factor RelB isoform X1 [K09253]
  NFKB2 (100923463): nuclear factor NF-kappa-B p100 subunit [K04469]
  ZFP36 (100920632): mRNA decay activator protein ZFP36 [K15308]
  IL2RA (105750698): interleukin-2 receptor subunit alpha isoform X1 [K05068]
  IL15 (100926512): interleukin-15 isoform X1 [K05433]
  IL15RA (105750697): interleukin-15 receptor subunit alpha [K05074]
  IL6 (105750762): interleukin-6 [K05405]
  LTA (100921616): lymphotoxin-alpha [K05468]
  BCL2L1 (100915548): bcl-2-like protein 1 isoform X1 [K04570]
  XIAP (100928240): E3 ubiquitin-protein ligase XIAP [K04725; EC 2.3.2.27]
  TGFB1 (100932607): LOW QUALITY PROTEIN: transforming growth factor beta-1 proprotein [K13375]
  TGFB2 (100914910): transforming growth factor beta-2 proprotein [K13376]
  TGFB3 (100929617): transforming growth factor beta-3 proprotein [K13377]
  TGFBR1 (100913844): TGF-beta receptor type-1 isoform X1 [K04674; EC 2.7.11.30]
  TGFBR2 (100913352): TGF-beta receptor type-2 [K04388; EC 2.7.11.30]
  SMAD2 (100914956): mothers against decapentaplegic homolog 2 isoform X1 [K04500]
  SMAD3 (100923201): mothers against decapentaplegic homolog 3 [K23605]
  SMAD4 (100923569): mothers against decapentaplegic homolog 4 [K04501]
  ADCY1 (100922193): adenylate cyclase type 1 [K08041; EC 4.6.1.1]
  ADCY2 (100922434): adenylate cyclase type 2 [K08042; EC 4.6.1.1]
  ADCY3 (100925657): adenylate cyclase type 3 [K08043; EC 4.6.1.1]
  ADCY4 (100920243): adenylate cyclase type 4 isoform X1 [K08044; EC 4.6.1.1]
  ADCY6 (100932634): adenylate cyclase type 6 isoform X1 [K08046; EC 4.6.1.1]
  ADCY7 (100929278): adenylate cyclase type 7 isoform X3 [K08047; EC 4.6.1.1]
  ADCY8 (100923926): adenylate cyclase type 8 isoform X1 [K08048; EC 4.6.1.1]
  ADCY9 (100926025): adenylate cyclase type 9 isoform X2 [K08049; EC 4.6.1.1]
  100913731: cAMP-dependent protein kinase catalytic subunit alpha-like [K04345; EC 2.7.11.11]
  PRKACA (100915481): cAMP-dependent protein kinase catalytic subunit alpha [K04345; EC 2.7.11.11]
  100929360: cAMP-dependent protein kinase catalytic subunit alpha [K04345; EC 2.7.11.11]
  PRKACB (100934183): cAMP-dependent protein kinase catalytic subunit beta isoform X2 [K04345; EC 2.7.11.11]
  NFYB (100919876): nuclear transcription factor Y subunit beta isoform X1 [K08065]
  100918485: H-2 class II histocompatibility antigen, E-D beta chain isoform X2 [K06752]
  100918744: H-2 class II histocompatibility antigen, E-S beta chain [K06752]
  100922474: DLA class II histocompatibility antigen, DR-1 beta chain [K06752]
  100923003: HLA class II histocompatibility antigen, DR alpha chain [K06752]
  100925533: HLA class II histocompatibility antigen, DM beta chain [K06752]
  100925801: HLA class II histocompatibility antigen, DM alpha chain isoform X2 [K06752]
  100930980: rano class II histocompatibility antigen, A beta chain isoform X1 [K06752]
  SRF (100932802): serum response factor isoform X1 [K04378]
  ELK4 (100932794): ETS domain-containing protein Elk-4 [K04376]
  ELK1 (100914678): ETS domain-containing protein Elk-1 [K04375]
  SPI1 (100932651): transcription factor PU.1 isoform X2 [K09438]
  ETS1 (100926740): protein C-ets-1 isoform X2 [K02678]
  ETS2 (100925162): protein C-ets-2 [K21932]
  TBP (100915353): TATA-box-binding protein isoform X1 [K03120]
  TBPL2 (100925485): TATA box-binding protein-like protein 2 [K03120]
  TBPL1 (100934885): TATA box-binding protein-like protein 1 [K03120]
  FOS (100924435): proto-oncogene c-Fos [K04379]
  EGR1 (100921820): early growth response protein 1 [K09203]
  FOSL1 (100930035): fos-related antigen 1 [K04502]
  EGR2 (100923372): E3 SUMO-protein ligase EGR2 [K12496]
  CREB1 (100913327): cyclic AMP-responsive element-binding protein 1 isoform X1 [K05870]
  CREB3L1 (100913890): cyclic AMP-responsive element-binding protein 3-like protein 1 [K09048]
  CREB3 (100916355): cyclic AMP-responsive element-binding protein 3 [K09048]
  CREB3L3 (100917654): cyclic AMP-responsive element-binding protein 3-like protein 3 isoform X1 [K09048]
  CREB3L4 (100923082): cyclic AMP-responsive element-binding protein 3-like protein 4 [K09048]
  CREB3L2 (100926416): cyclic AMP-responsive element-binding protein 3-like protein 2 [K09048]
  ATF2 (100914193): cyclic AMP-dependent transcription factor ATF-2 isoform X3 [K04450]
  ATF4 (100913697): cyclic AMP-dependent transcription factor ATF-4 [K04374]
  CREB5 (100922067): cyclic AMP-responsive element-binding protein 5 isoform X1 [K09047]
  ATF6B (100932966): cyclic AMP-dependent transcription factor ATF-6 beta isoform X1 [K09049]
  CRTC1 (100934324): CREB-regulated transcription coactivator 1 isoform X1 [K15309]
  CRTC2 (100922824): CREB-regulated transcription coactivator 2 isoform X1 [K16333]
  CRTC3 (100932728): CREB-regulated transcription coactivator 3 [K16334]
  EP300 (100921187): histone acetyltransferase p300 isoform X1 [K04498; EC 2.3.1.48]
  CREBBP (100926283): CREB-binding protein isoform X2 [K04498; EC 2.3.1.48]
  KAT2A (100922650): histone acetyltransferase KAT2A [K06062; EC 2.3.1.48]
  KAT2B (100926508): LOW QUALITY PROTEIN: histone acetyltransferase KAT2B [K06062; EC 2.3.1.48]
  TCF3 (100931290): transcription factor E2-alpha isoform X1 [K09063]
  POLB (100929187): DNA polymerase beta [K02330; EC 2.7.7.7, 4.2.99.-]
  LCK (100922118): tyrosine-protein kinase Lck [K05856; EC 2.7.10.2]
  CDKN2C (100927420): cyclin-dependent kinase 4 inhibitor C [K06622]
  TERT (100914433): telomerase reverse transcriptase [K11126; EC 2.7.7.49]
  100913889: homeobox protein MSH-C [K09341]
  MSX1 (100920842): homeobox protein MSX-1 [K09341]
  MSX2 (100927729): homeobox protein MSX-2 [K09341]
  100931139: homeobox protein MSX-2-like isoform X1 [K09341]
